Pathway: Histidine metabolism - Lytechinus pictus (painted urchin)
KEGG pathway lpic00340
Organism: Lytechinus pictus (painted urchin) (Eukaryotes > Animals > other Deuterostomes > Echinoderms)
Genes are placed on KEGG's reference pathway by orthology. The organism may not use every step.
Class: Metabolism > Amino acid metabolism

## Histidine degradation, histidine => N-formiminoglutamate => glutamate (module M00045, complete in this genome)
Step 1: L-Histidine => Urocanate. L-Histidine <=> Urocanate + Ammonia (R01168, EC 4.3.1.3). Catalysed by histidine ammonia-lyase: 129256892.
Step 2: Urocanate => 4-Imidazolone-5-propanoate. 4-Imidazolone-5-propanoate <=> Urocanate + H2O (R02914, EC 4.2.1.49). Catalysed by urocanate hydratase: 129256890.
Step 3: 4-Imidazolone-5-propanoate => N-Formimino-L-glutamate. 4-Imidazolone-5-propanoate + H2O <=> N-Formimino-L-glutamate (R02288, EC 3.5.2.7). Catalysed by imidazolonepropionase: 129256678.
Step 4: N-Formimino-L-glutamate => N-Formyl-L-glutamate. Reaction R02286. No gene is listed for this step.
Step 5: N-Formyl-L-glutamate => L-Glutamate. Reaction R00525. No gene is listed for this step.
  Alternative to steps 4-5: N-Formimino-L-glutamate <=> L-Glutamate. 5-Formiminotetrahydrofolate + L-Glutamate <=> Tetrahydrofolate + N-Formimino-L-glutamate (R02287, EC 2.1.2.5). Catalysed by glutamate formiminotransferase / formiminotetrahydrofolate cyclodeaminase: 129274787.

## Further reactions
  S-(Hercyn-2-yl)-L-cysteine S-oxide => Ergothioneine. S-(Hercyn-2-yl)-L-cysteine S-oxide + Reduced acceptor <=> Ergothioneine + Pyruvate + Ammonia + Acceptor (R11023, EC 4.4.1.36). Catalysed by hercynylcysteine S-oxide lyase: 129277812.
  Imidazole-4-acetaldehyde => Imidazole-4-acetate. Imidazole-4-acetaldehyde + NAD+ + H2O <=> Imidazole-4-acetate + NADH + H+ (R04065, EC 1.2.1.3). Catalysed by aldehyde dehydrogenase (NAD+): 129255033, 129257273, 129263381, 129263519, 129282669, 129283405; aldehyde dehydrogenase family 9 member A1: 129277163, 129278319; aldehyde dehydrogenase family 7 member A1: 129262546.
  Carnosine => L-Histidine. Carnosine + H2O <=> beta-Alanine + L-Histidine (R01166, EC 3.4.13.18). Catalysed by cytosolic nonspecific dipeptidase: 129268451.
  Histamine => N-Methylhistamine. S-Adenosyl-L-methionine + Histamine <=> S-Adenosyl-L-homocysteine + N-Methylhistamine (R02155, EC 2.1.1.8). Catalysed by histamine N-methyltransferase: 129254475, 129255058, 129257507, 129257825, 129258566, 129258568, 129258594, 129259581, 129260159, 129261046, 129263264, 129266024, 129266784, 129272879, 129272994, 129273436, 129273437, 129275093, 129276149, 129277206, 129277254, 129278326, 129279801, 129280968.
  N-Methylhistamine => Methylimidazole acetaldehyde. N-Methylhistamine + H2O + Oxygen <=> Methylimidazole acetaldehyde + Ammonia + Hydrogen peroxide (R04674, EC 1.4.3.4). Catalysed by monoamine oxidase: 129253718, 129253720, 129255078, 129269203, 129269929, 129270002, 129273184, 129277272, 129277292, 129277773, 129278358.
  Carnosine => beta-Alanyl-N(pi)-methyl-L-histidine. S-Adenosyl-L-methionine + Carnosine <=> S-Adenosyl-L-homocysteine + beta-Alanyl-N(pi)-methyl-L-histidine (R02144, EC 2.1.1.22). Catalysed by carnosine N-methyltransferase: 129257789; carnosine N-methyltransferase: 129257490.

## Modules complete in this genome
  Histidine degradation, histidine => N-formiminoglutamate => glutamate (M00045)
